Organism: Thioclava indica. Proteins placed by automatic annotation (unreviewed entries).

Sub-pathway: L-glutamate 5-semialdehyde from L-glutamate
Step 2 of 2: glutamate-5-semialdehyde dehydrogenase (EC 1.2.1.41). Genes: proA (DT23_10050, A0A074KI59)
  L-glutamate 5-semialdehyde + phosphate + NADP(+) = L-glutamyl 5-phosphate + NADPH + H(+) [RHEA:19541]

Sub-pathway: L-proline from L-glutamate 5-semialdehyde
Step 1 of 1: pyrroline-5-carboxylate reductase (EC 1.5.1.2). Genes: proC (DT23_02455, A0A074KFM8)
  L-proline + NADP(+) = (S)-1-pyrroline-5-carboxylate + NADPH + 2 H(+) [RHEA:14109]
  L-proline + NAD(+) = (S)-1-pyrroline-5-carboxylate + NADH + 2 H(+) [RHEA:14105]

Pathway: L-proline biosynthesis (amino-acid biosynthesis) in Thioclava indica.
